# Protein modification > phosphorylation > TKL protein kinase superfamily > receptor-like protein kinase (RLCK-XV)

Organism: Aegilops tauschii
Source: MapMan bin assignment (PLAZA 5.0)

Genes assigned to this bin (3):
- AET6Gv20440900
- AET7Gv20327600
- AET7Gv21213500

Identifier: 18.4.1.44
Parent bin: Protein modification > phosphorylation > TKL protein kinase superfamily
